Organism: Daucus carota
Source: MapMan bin assignment (PLAZA 5.0)

Genes assigned to this bin (3):
- DCAR_014700
- DCAR_017970
- DCAR_020124

MapMan bin: Cell wall organisation > lignin > monolignol biosynthesis > Cyt-P450 hydroxylase electron supply > NADPH:cytochrome P450 reductase (CPR)
Identifier: 21.6.1.10.1
Parent bin: Cell wall organisation > lignin > monolignol biosynthesis > Cyt-P450 hydroxylase electron supply
